IMP biosynthesis via salvage pathway in Streptomyces chromofuscus

Class: Purine metabolism. Proteins placed by automatic annotation (unreviewed entries).

Sub-pathway: IMP from hypoxanthine
Step 1 of 1: hypoxanthine phosphoribosyltransferase (EC 2.4.2.8). Genes: hpt (IPT68_20270, A0A7M2TIC6)
  GMP + diphosphate = guanine + 5-phospho-alpha-D-ribose 1-diphosphate [RHEA:25424]
  IMP + diphosphate = hypoxanthine + 5-phospho-alpha-D-ribose 1-diphosphate [RHEA:17973]
